Organism: Streptomyces rubrolavendulae. Proteins placed by automatic annotation (unreviewed entries).

Member: beta-ketoacyl-[acyl-carrier-protein] synthase III (EC 2.3.1.180). Genes: fabH_1 (A4G23_01531, A0A1D8FZT2), fabH_2 (A4G23_04200, A0A1D8G7A6), fabH_3 (A4G23_04972, A0A1D8G9E6), fabH_4 (A4G23_05502, A0A1D8GB05)
  malonyl-[ACP] + acetyl-CoA + H(+) = 3-oxobutanoyl-[ACP] + CO2 + CoA [RHEA:12080]
Member: 3-oxoacyl-[acyl-carrier-protein] reductase (EC 1.1.1.100). Genes: fabG1 (A4G23_01044, A0A1D8FYF3)
  a (3R)-hydroxyacyl-[ACP] + NADP(+) = a 3-oxoacyl-[ACP] + NADPH + H(+) [RHEA:17397]
Member: beta-ketoacyl-[acyl-carrier-protein] synthase I (EC 2.3.1.41); beta-ketoacyl-[acyl-carrier-protein] synthase II (EC 2.3.1.179). Genes: fabF_1 (A4G23_01533, A0A1D8FZT0)
  a fatty acyl-[ACP] + malonyl-[ACP] + H(+) = a 3-oxoacyl-[ACP] + holo-[ACP] + CO2 [RHEA:22836]
  (9Z)-hexadecenoyl-[ACP] + malonyl-[ACP] + H(+) = 3-oxo-(11Z)-octadecenoyl-[ACP] + holo-[ACP] + CO2 [RHEA:55040]
Other members. Genes: acpP (A4G23_01532, A0A1D8FZZ0)

Pathway: fatty acid biosynthesis (lipid metabolism) in Streptomyces rubrolavendulae.
